# Cytoskeleton organisation > nuclear dynamics > nuclear movement > SUN-WIP cytoskeleton-nucleoskeleton-linker complex > outer nuclear envelope component WIP

Organism: Punica granatum
Source: MapMan bin assignment (PLAZA 5.0)

Genes assigned to this bin (1):
- PGR083G0768

Identifier: 20.4.2.1.2
Parent bin: Cytoskeleton organisation > nuclear dynamics > nuclear movement > SUN-WIP cytoskeleton-nucleoskeleton-linker complex
